Energy Metabolism in Halioglobus pacificus RR3 57
Subsystem of EMBL GEMs Halioglobus pacificus RR3 57, a genome-scale metabolic model of Halioglobus pacificus RR3 57. It holds 6 reactions and 5 genes.
The model file names no subsystems; reactions are grouped by the subsystem or pathway that their identifiers have in BiGG, VMH, KEGG or MetaCyc, so a group may be only a fragment of its pathway.

1. NAD:FAD oxidoreductase
   FADH2 + 2 NAD+ + Ferredoxin (reduced form 4:2) ⇌ FAD + 2 NADH + Ferredoxin (oxidized form 4:2)  (cytosol)
   Genes: WP_075999937.1 and WP_075999958.1

2. Succinate dehydrogenase cytochrome b
   FADH2 + Ubiquinone → FAD + Ubiquinol  (cytosol)
   Genes: WP_075999563.1

3. Cytochrome-c oxidase (2 protons translocated) periplasm, EC 1.9.3.1
   4 H+ [cytosol] + 0.5 O2 [cytosol] + 2 Ferrocytochrome C [cytosol] → H2O [cytosol] + 2 H+ [periplasm] + 2 Ferricytochrome c [cytosol]

4. Cytochrome b Cytochrome c electron transfer
   Ferrocytochrome c C42H53FeN8O6S2 + Ferricytochrome c ⇌ Ferricytochrome b + Ferrocytochrome C  (cytosol)
   Genes: WP_084179930.1

5. Cytochrome b Menaquinone oxidoreductase
   Menaquinol 8 [cytosol] + 2 Ferricytochrome b [cytosol] → Menaquinone 8 [cytosol] + 2 H+ [periplasm] + 2 Ferrocytochrome c C42H53FeN8O6S2 [cytosol]

6. Menaquinone:FAD oxidoreductase
   FADH2 + Menaquinone 8 → FAD + Menaquinol 8  (cytosol)
   Genes: WP_075999937.1 and WP_075999955.1 and WP_075999958.1

Genes: WP_084179930.1, WP_075999937.1, WP_075999955.1, WP_075999958.1, WP_075999563.1